Pathway: Pyruvate metabolism - Ectothiorhodospira haloalkaliphila
KEGG pathway hhc00620
Organism: Ectothiorhodospira haloalkaliphila (Prokaryotes > Bacteria > other Gammaproteobacteria > Ectothiorhodospira)
Derived from the reference map by orthology, which does not show that the pathway is active here.
Only part of this genome's gene assignments is listed here.
Class: Metabolism > Carbohydrate metabolism

Pyruvate oxidation, pyruvate => acetyl-CoA (module M00307, complete in this genome):
Step 1: Pyruvate + Thiamin diphosphate => 2-(alpha-Hydroxyethyl)thiamine diphosphate. Pyruvate + Thiamin diphosphate <=> 2-(alpha-Hydroxyethyl)thiamine diphosphate + CO2 (R00014, EC 1.2.4.1). Catalysed by pyruvate dehydrogenase E1 component: aceE (M911_12505).
Step 2: 2-(alpha-Hydroxyethyl)thiamine diphosphate + Enzyme N6-(lipoyl)lysine <=> [Dihydrolipoyllysine-residue acetyltransferase] S-acetyldihydrolipoyllysine + Thiamin diphosphate (R03270, EC 1.2.4.1). Catalysed by pyruvate dehydrogenase E1 component: aceE.
Step 3: [Dihydrolipoyllysine-residue acetyltransferase] S-acetyldihydrolipoyllysine <=> Acetyl-CoA + Enzyme N6-(dihydrolipoyl)lysine. Acetyl-CoA + Enzyme N6-(dihydrolipoyl)lysine <=> CoA + [Dihydrolipoyllysine-residue acetyltransferase] S-acetyldihydrolipoyllysine (R02569, EC 2.3.1.12). Catalysed by pyruvate dehydrogenase E2 component (dihydrolipoyllysine-residue acetyltransferase): M911_12500.
  Alternative to steps 1-3: Pyruvate => Acetyl-CoA. Pyruvate + CoA + NAD+ <=> Acetyl-CoA + CO2 + NADH + H+ (R00209, EC 1.2.1.104). Catalysed by pyruvate dehydrogenase E1 component: aceE; dihydrolipoyl dehydrogenase: M911_00495, M911_12495, M911_14750; pyruvate dehydrogenase E2 component (dihydrolipoyllysine-residue acetyltransferase): M911_12500. Alternatively: 2 Reduced ferredoxin + Acetyl-CoA + CO2 + 2 H+ <=> 2 Oxidized ferredoxin + Pyruvate + CoA (R01196, EC 1.2.7.1). Catalysed by pyruvate-ferredoxin/flavodoxin oxidoreductase: M911_09305. Alternatively: Pyruvate + CoA + Oxidized flavodoxin <=> Acetyl-CoA + CO2 + Reduced flavodoxin (R10866, EC 1.2.8.1). Catalysed by pyruvate-ferredoxin/flavodoxin oxidoreductase: M911_09305.
Step 4: Enzyme N6-(dihydrolipoyl)lysine <=> Enzyme N6-(lipoyl)lysine. Enzyme N6-(dihydrolipoyl)lysine + NAD+ <=> Enzyme N6-(lipoyl)lysine + NADH + H+ (R07618, EC 1.8.1.4). Catalysed by dihydrolipoyl dehydrogenase: M911_00495, M911_12495, M911_14750.

Phosphate acetyltransferase-acetate kinase pathway, acetyl-CoA => acetate (module M00579, complete in this genome):
Step 1: Acetyl-CoA <=> Acetyl phosphate. Acetyl-CoA + Orthophosphate <=> CoA + Acetyl phosphate (R00230, EC 2.3.1.8). Catalysed by phosphate acetyltransferase: M911_07305.
Step 2: Acetyl phosphate <=> Acetate. ATP + Acetate <=> ADP + Acetyl phosphate (R00315, EC 2.7.2.1). Catalysed by acetate kinase: M911_07310.

CAM (Crassulacean acid metabolism), dark (module M00168, complete in this genome):
Step 1: Phosphoenolpyruvate + CO2 => Oxaloacetate. Orthophosphate + Oxaloacetate <=> H2O + Phosphoenolpyruvate + CO2 (R00345, EC 4.1.1.31). Catalysed by phosphoenolpyruvate carboxylase: M911_03670.
Step 2: Oxaloacetate <=> (S)-Malate. (S)-Malate + NAD+ <=> Oxaloacetate + NADH + H+ (R00342, EC 1.1.1.37). Catalysed by malate dehydrogenase: M911_15375.

Further reactions:
  (S)-Malate <=> Pyruvate + CO2. (S)-Malate + NADP+ <=> Pyruvate + CO2 + NADPH + H+ (R00216, EC 1.1.1.40). Catalysed by malate dehydrogenase (oxaloacetate-decarboxylating)(NADP+): M911_08940.
  Pyruvate <=> Phosphoenolpyruvate. ATP + Pyruvate + H2O <=> AMP + Phosphoenolpyruvate + Orthophosphate (R00199, EC 2.7.9.2). Catalysed by pyruvate, water dikinase: M911_14855.
  Phosphoenolpyruvate => Pyruvate. ATP + Pyruvate <=> ADP + Phosphoenolpyruvate (R00200, EC 2.7.1.40). Catalysed by pyruvate kinase: M911_13295, M911_14375.
  Acetyl phosphate => Acetate. Acetyl phosphate + H2O <=> Acetate + Orthophosphate (R00317, EC 3.6.1.7). Catalysed by acylphosphatase: M911_11455.
  Acetate <=> Acetyl adenylate. ATP + Acetate <=> Diphosphate + Acetyl adenylate (R00316, EC 6.2.1.1). Catalysed by acetyl-CoA synthetase: M911_06660.
  Acetyl adenylate <=> Acetyl-CoA. Acetyl adenylate + CoA <=> AMP + Acetyl-CoA (R00236, EC 6.2.1.1). Catalysed by acetyl-CoA synthetase: M911_06660.
  Acetyl-CoA => Acetoacetyl-CoA. 2 Acetyl-CoA <=> CoA + Acetoacetyl-CoA (R00238, EC 2.3.1.9). Catalysed by acetyl-CoA C-acetyltransferase: M911_13575.
  Acetyl-CoA => (R)-2-Hydroxybutane-1,2,4-tricarboxylate. Acetyl-CoA + H2O + 2-Oxoglutarate <=> (R)-2-Hydroxybutane-1,2,4-tricarboxylate + CoA (R00271, EC 2.3.3.14). Catalysed by homocitrate synthase NifV: M911_10550.
  Acetyl-CoA => (S)-Malate. (S)-Malate + CoA <=> Acetyl-CoA + H2O + Glyoxylate (R00472, EC 2.3.3.9). Catalysed by malate synthase: M911_06005.
  Pyruvate => Oxaloacetate. ATP + Pyruvate + HCO3- <=> ADP + Orthophosphate + Oxaloacetate (R00344, EC 6.4.1.1). Catalysed by pyruvate carboxylase subunit A: M911_09600; pyruvate carboxylase subunit B: M911_09605.
  Acetyl-CoA => Malonyl-CoA. ATP + Acetyl-CoA + HCO3- <=> ADP + Orthophosphate + Malonyl-CoA (R00742, EC 6.4.1.2). Catalysed by acetyl-CoA carboxylase, biotin carboxylase subunit: M911_07690; acetyl-CoA carboxylase carboxyl transferase subunit alpha: M911_05435.
  Acetyl-CoA => alpha-Isopropylmalate. alpha-Isopropylmalate + CoA <=> Acetyl-CoA + 3-Methyl-2-oxobutanoic acid + H2O (R01213, EC 2.3.3.13). Catalysed by 2-isopropylmalate synthase: M911_03875.
  Oxaloacetate <=> Phosphoenolpyruvate. ATP + Oxaloacetate <=> ADP + Phosphoenolpyruvate + CO2 (R00341, EC 4.1.1.49). Catalysed by phosphoenolpyruvate carboxykinase (ATP): M911_10910.
  Phosphoenolpyruvate => Pyruvate. Nucleoside triphosphate + Pyruvate <=> NDP + Phosphoenolpyruvate (R02320, EC 2.7.1.40). Catalysed by pyruvate kinase: M911_13295, M911_14375.
  Oxaloacetate <=> Phosphoenolpyruvate. GTP + Oxaloacetate <=> GDP + Phosphoenolpyruvate + CO2 (R00431, EC 4.1.1.32). Catalysed by phosphoenolpyruvate carboxykinase (GTP): M911_08720.
  Oxaloacetate <=> Phosphoenolpyruvate. ITP + Oxaloacetate <=> IDP + Phosphoenolpyruvate + CO2 (R00726, EC 4.1.1.32). Catalysed by phosphoenolpyruvate carboxykinase (GTP): M911_08720.
  (S)-Malate <=> Fumarate. (S)-Malate <=> Fumarate + H2O (R01082, EC 4.2.1.2). Catalysed by fumarate hydratase, class I: M911_12650; fumarate hydratase, class II: aspA (M911_09080).
  Fumarate => Succinate. Quinone + Succinate <=> Hydroquinone + Fumarate (R02164, EC 1.3.5.1). Catalysed by succinate dehydrogenase flavoprotein subunit: M911_06910; succinate dehydrogenase iron-sulfur subunit: M911_06905.
  (S)-Lactate <=> Pyruvate. (S)-Lactate + NAD+ <=> Pyruvate + NADH + H+ (R00703, EC 1.1.1.27). Catalysed by L-lactate dehydrogenase: M911_09620.
  (R)-S-Lactoylglutathione => (R)-Lactate. (R)-S-Lactoylglutathione + H2O <=> Glutathione + (R)-Lactate (R01736, EC 3.1.2.6). Catalysed by hydroxyacylglutathione hydrolase: M911_10530.
  (R)-S-Lactoylglutathione <=> Methylglyoxal. (R)-S-Lactoylglutathione <=> Glutathione + Methylglyoxal (R02530, EC 4.4.1.5). Catalysed by lactoylglutathione lyase: M911_06925.

Modules complete in this genome:
  Phosphate acetyltransferase-acetate kinase pathway, acetyl-CoA => acetate (M00579)
  CAM (Crassulacean acid metabolism), dark (M00168)
  Pyruvate oxidation, pyruvate => acetyl-CoA (M00307)
